Protein homeostasis > proteolysis > cysteine-type peptidase activities > C15-class pyrrolidone-carboxylate peptidase
Salvia bowleyana, MapMan bin assignment (PLAZA 5.0)

Identifier: 19.4.1.4
Parent bin: Protein homeostasis > proteolysis > cysteine-type peptidase activities

Genes assigned to this bin (1):
- SalBow7G0311
